Organism: Desulfosporosinus fructosivorans. Proteins placed by automatic annotation (unreviewed entries).

Sub-pathway: (S)-tetrahydrodipicolinate from L-aspartate
Step 1 of 4: aspartate kinase (EC 2.7.2.4). Genes: dapG (E4K67_25890, A0A4Z0QZX1)
  L-aspartate + ATP = 4-phospho-L-aspartate + ADP [RHEA:23776]
Step 2 of 4: aspartate-semialdehyde dehydrogenase (EC 1.2.1.11). Genes: asd (E4K67_25895, A0A4Z0QXP5)
  L-aspartate 4-semialdehyde + phosphate + NADP(+) = 4-phospho-L-aspartate + NADPH + H(+) [RHEA:24284]
Step 3 of 4: 4-hydroxy-tetrahydrodipicolinate synthase (EC 4.3.3.7). Genes: dapA (E4K67_25885, A0A4Z0R0X8), dapA (E4K67_00090, A0A4Z0RCM6)
  L-aspartate 4-semialdehyde + pyruvate = (2S,4S)-4-hydroxy-2,3,4,5-tetrahydrodipicolinate + H2O + H(+) [RHEA:34171]
Step 4 of 4: 4-hydroxy-tetrahydrodipicolinate reductase (EC 1.17.1.8). Genes: dapB (E4K67_25910, A0A4Z0QWW1)
  (S)-2,3,4,5-tetrahydrodipicolinate + NADP(+) + H2O = (2S,4S)-4-hydroxy-2,3,4,5-tetrahydrodipicolinate + NADPH + H(+) [RHEA:35331]
  (S)-2,3,4,5-tetrahydrodipicolinate + NAD(+) + H2O = (2S,4S)-4-hydroxy-2,3,4,5-tetrahydrodipicolinate + NADH + H(+) [RHEA:35323]

Sub-pathway: LL-2,6-diaminopimelate from (S)-tetrahydrodipicolinate (aminotransferase route)
Step 1 of 1: LL-diaminopimelate aminotransferase (EC 2.6.1.83). Genes: dapL (E4K67_20705, A0A4Z0QZY0)
  (2S,6S)-2,6-diaminopimelate + 2-oxoglutarate = (S)-2,3,4,5-tetrahydrodipicolinate + L-glutamate + H2O + H(+) [RHEA:23988]

Sub-pathway: DL-2,6-diaminopimelate from LL-2,6-diaminopimelate
Step 1 of 1: diaminopimelate epimerase (EC 5.1.1.7). Genes: dapF (E4K67_03810, A0A4Z0RD07)
  (2S,6S)-2,6-diaminopimelate = meso-2,6-diaminopimelate [RHEA:15393]

Sub-pathway: L-lysine from DL-2,6-diaminopimelate
Step 1 of 1: diaminopimelate decarboxylase (EC 4.1.1.20). Genes: lysA (E4K67_28480, A0A4Z0QWS9), lysA (E4K67_13715, A0A4Z0R5Y6)
  meso-2,6-diaminopimelate + H(+) = L-lysine + CO2 [RHEA:15101]

Pathway: L-lysine biosynthesis via DAP pathway (amino-acid biosynthesis) in Desulfosporosinus fructosivorans.
